# Fatty acid biosynthesis - Trichothermofontia sichuanensis
KEGG pathway tsz00061
Organism: Trichothermofontia sichuanensis (Prokaryotes > Bacteria > Cyanobacteriota > Trichothermofontia)
Genes are placed on KEGG's reference pathway by orthology. The organism may not use every step.
Class: Metabolism > Lipid metabolism

Fatty acid biosynthesis, elongation (module M00083, complete in this genome)
Step 1: Acetyl-[acyl-carrier protein] + Malonyl-[acyl-carrier protein] => Acetoacetyl-[acp]. Acetyl-[acyl-carrier protein] + Malonyl-[acyl-carrier protein] <=> Acetoacetyl-[acp] + CO2 + Acyl-carrier protein (R04355, EC 2.3.1.179). Catalysed by 3-oxoacyl-[acyl-carrier-protein] synthase II: fabF (OOK60_00985).
Step 2: Acetoacetyl-[acp] <=> (3R)-3-Hydroxybutanoyl-[acyl-carrier protein]. (3R)-3-Hydroxybutanoyl-[acyl-carrier protein] + NADP+ <=> Acetoacetyl-[acp] + NADPH + H+ (R04533, EC 1.1.1.100). Catalysed by 3-oxoacyl-[acyl-carrier protein] reductase: fabG (OOK60_02340).
Step 3: (3R)-3-Hydroxybutanoyl-[acyl-carrier protein] <=> But-2-enoyl-[acyl-carrier protein]. (3R)-3-Hydroxybutanoyl-[acyl-carrier protein] <=> But-2-enoyl-[acyl-carrier protein] + H2O (R04428, EC 4.2.1.59). Catalysed by 3-hydroxyacyl-[acyl-carrier-protein] dehydratase: fabZ (OOK60_08765).
Step 4: But-2-enoyl-[acyl-carrier protein] <=> Butyryl-[acp]. Butyryl-[acp] + NAD+ <=> But-2-enoyl-[acyl-carrier protein] + NADH + H+ (R04429, EC 1.3.1.9). Catalysed by enoyl-[acyl-carrier protein] reductase I: fabI (OOK60_10060). Alternatively: Butyryl-[acp] + NADP+ <=> But-2-enoyl-[acyl-carrier protein] + NADPH + H+ (R04430, EC 1.3.1.10). Catalysed by enoyl-[acyl-carrier protein] reductase I: fabI.
Step 5: Butyryl-[acp] + Malonyl-[acyl-carrier protein] => 3-Oxohexanoyl-[acp]. Butyryl-[acp] + Malonyl-[acyl-carrier protein] <=> 3-Oxohexanoyl-[acp] + CO2 + Acyl-carrier protein (R04952, EC 2.3.1.179). Catalysed by 3-oxoacyl-[acyl-carrier-protein] synthase II: fabF.
Step 6: 3-Oxohexanoyl-[acp] <=> (3R)-3-Hydroxyhexanoyl-[acyl-carrier protein]. (3R)-3-Hydroxyhexanoyl-[acyl-carrier protein] + NADP+ <=> 3-Oxohexanoyl-[acp] + NADPH + H+ (R04953, EC 1.1.1.100). Catalysed by 3-oxoacyl-[acyl-carrier protein] reductase: fabG.
Step 7: (3R)-3-Hydroxyhexanoyl-[acyl-carrier protein] <=> trans-Hex-2-enoyl-[acp]. (3R)-3-Hydroxyhexanoyl-[acyl-carrier protein] <=> trans-Hex-2-enoyl-[acp] + H2O (R04954, EC 4.2.1.59). Catalysed by 3-hydroxyacyl-[acyl-carrier-protein] dehydratase: fabZ.
Step 8: trans-Hex-2-enoyl-[acp] <=> Hexanoyl-[acp]. Hexanoyl-[acp] + NAD+ <=> trans-Hex-2-enoyl-[acp] + NADH + H+ (R04955, EC 1.3.1.9). Catalysed by enoyl-[acyl-carrier protein] reductase I: fabI. Alternatively: Hexanoyl-[acp] + NADP+ <=> trans-Hex-2-enoyl-[acp] + NADPH + H+ (R04956, EC 1.3.1.10). Catalysed by enoyl-[acyl-carrier protein] reductase I: fabI.
Step 9: Hexanoyl-[acp] + Malonyl-[acyl-carrier protein] => 3-Oxooctanoyl-[acp]. Hexanoyl-[acp] + Malonyl-[acyl-carrier protein] <=> 3-Oxooctanoyl-[acp] + CO2 + Acyl-carrier protein (R04957, EC 2.3.1.179). Catalysed by 3-oxoacyl-[acyl-carrier-protein] synthase II: fabF.
Step 10: 3-Oxooctanoyl-[acp] <=> (3R)-3-Hydroxyoctanoyl-[acyl-carrier protein]. (3R)-3-Hydroxyoctanoyl-[acyl-carrier protein] + NADP+ <=> 3-Oxooctanoyl-[acp] + NADPH + H+ (R04536, EC 1.1.1.100). Catalysed by 3-oxoacyl-[acyl-carrier protein] reductase: fabG.
Step 11: (3R)-3-Hydroxyoctanoyl-[acyl-carrier protein] <=> trans-Oct-2-enoyl-[acp]. (3R)-3-Hydroxyoctanoyl-[acyl-carrier protein] <=> trans-Oct-2-enoyl-[acp] + H2O (R04537, EC 4.2.1.59). Catalysed by 3-hydroxyacyl-[acyl-carrier-protein] dehydratase: fabZ.
Step 12: trans-Oct-2-enoyl-[acp] <=> Octanoyl-[acp]. Octanoyl-[acp] + NAD+ <=> trans-Oct-2-enoyl-[acp] + NADH + H+ (R04958, EC 1.3.1.9). Catalysed by enoyl-[acyl-carrier protein] reductase I: fabI. Alternatively: Octanoyl-[acp] + NADP+ <=> trans-Oct-2-enoyl-[acp] + NADPH + H+ (R04959, EC 1.3.1.10). Catalysed by enoyl-[acyl-carrier protein] reductase I: fabI.
Step 13: Octanoyl-[acp] + Malonyl-[acyl-carrier protein] => 3-Oxodecanoyl-[acp]. Octanoyl-[acp] + Malonyl-[acyl-carrier protein] <=> 3-Oxodecanoyl-[acp] + CO2 + Acyl-carrier protein (R04960, EC 2.3.1.179). Catalysed by 3-oxoacyl-[acyl-carrier-protein] synthase II: fabF.
Step 14: 3-Oxodecanoyl-[acp] <=> (3R)-3-Hydroxydecanoyl-[acyl-carrier protein]. (3R)-3-Hydroxydecanoyl-[acyl-carrier protein] + NADP+ <=> 3-Oxodecanoyl-[acp] + NADPH (R04534, EC 1.1.1.100). Catalysed by 3-oxoacyl-[acyl-carrier protein] reductase: fabG.
Step 15: (3R)-3-Hydroxydecanoyl-[acyl-carrier protein] <=> trans-Dec-2-enoyl-[acp]. (3R)-3-Hydroxydecanoyl-[acyl-carrier protein] <=> trans-Dec-2-enoyl-[acp] + H2O (R04535, EC 4.2.1.59). Catalysed by 3-hydroxyacyl-[acyl-carrier-protein] dehydratase: fabZ.
Step 16: trans-Dec-2-enoyl-[acp] <=> Decanoyl-[acp]. Decanoyl-[acp] + NAD+ <=> trans-Dec-2-enoyl-[acp] + NADH + H+ (R04961, EC 1.3.1.9). Catalysed by enoyl-[acyl-carrier protein] reductase I: fabI. Alternatively: Decanoyl-[acp] + NADP+ <=> trans-Dec-2-enoyl-[acp] + NADPH + H+ (R04962, EC 1.3.1.10). Catalysed by enoyl-[acyl-carrier protein] reductase I: fabI.
Step 17: Decanoyl-[acp] + Malonyl-[acyl-carrier protein] => 3-Oxododecanoyl-[acp]. Decanoyl-[acp] + Malonyl-[acyl-carrier protein] <=> 3-Oxododecanoyl-[acp] + CO2 + Acyl-carrier protein (R04963, EC 2.3.1.179). Catalysed by 3-oxoacyl-[acyl-carrier-protein] synthase II: fabF.
Step 18: 3-Oxododecanoyl-[acp] <=> (3R)-3-Hydroxydodecanoyl-[acyl-carrier protein]. (3R)-3-Hydroxydodecanoyl-[acyl-carrier protein] + NADP+ <=> 3-Oxododecanoyl-[acp] + NADPH + H+ (R04964, EC 1.1.1.100). Catalysed by 3-oxoacyl-[acyl-carrier protein] reductase: fabG.
Step 19: (3R)-3-Hydroxydodecanoyl-[acyl-carrier protein] <=> trans-Dodec-2-enoyl-[acp]. (3R)-3-Hydroxydodecanoyl-[acyl-carrier protein] <=> trans-Dodec-2-enoyl-[acp] + H2O (R04965, EC 4.2.1.59). Catalysed by 3-hydroxyacyl-[acyl-carrier-protein] dehydratase: fabZ.
Step 20: trans-Dodec-2-enoyl-[acp] <=> Dodecanoyl-[acyl-carrier protein]. Dodecanoyl-[acyl-carrier protein] + NAD+ <=> trans-Dodec-2-enoyl-[acp] + NADH + H+ (R04724, EC 1.3.1.9). Catalysed by enoyl-[acyl-carrier protein] reductase I: fabI. Alternatively: Dodecanoyl-[acyl-carrier protein] + NADP+ <=> trans-Dodec-2-enoyl-[acp] + NADPH + H+ (R04725, EC 1.3.1.10). Catalysed by enoyl-[acyl-carrier protein] reductase I: fabI.
Step 21: Dodecanoyl-[acyl-carrier protein] + Malonyl-[acyl-carrier protein] => 3-Oxotetradecanoyl-[acp]. Dodecanoyl-[acyl-carrier protein] + Malonyl-[acyl-carrier protein] <=> 3-Oxotetradecanoyl-[acp] + CO2 + Acyl-carrier protein (R04726, EC 2.3.1.179). Catalysed by 3-oxoacyl-[acyl-carrier-protein] synthase II: fabF.
Step 22: 3-Oxotetradecanoyl-[acp] <=> (3R)-3-Hydroxytetradecanoyl-[acyl-carrier protein]. (3R)-3-Hydroxytetradecanoyl-[acyl-carrier protein] + NADP+ <=> 3-Oxotetradecanoyl-[acp] + NADPH + H+ (R04566, EC 1.1.1.100). Catalysed by 3-oxoacyl-[acyl-carrier protein] reductase: fabG.
Step 23: (3R)-3-Hydroxytetradecanoyl-[acyl-carrier protein] <=> trans-Tetradec-2-enoyl-[acp]. (3R)-3-Hydroxytetradecanoyl-[acyl-carrier protein] <=> trans-Tetradec-2-enoyl-[acp] + H2O (R04568, EC 4.2.1.59). Catalysed by 3-hydroxyacyl-[acyl-carrier-protein] dehydratase: fabZ.
Step 24: trans-Tetradec-2-enoyl-[acp] <=> Tetradecanoyl-[acp]. Tetradecanoyl-[acp] + NAD+ <=> trans-Tetradec-2-enoyl-[acp] + NADH + H+ (R04966, EC 1.3.1.9). Catalysed by enoyl-[acyl-carrier protein] reductase I: fabI. Alternatively: Tetradecanoyl-[acp] + NADP+ <=> trans-Tetradec-2-enoyl-[acp] + NADPH + H+ (R04967, EC 1.3.1.10). Catalysed by enoyl-[acyl-carrier protein] reductase I: fabI.
Step 25: Tetradecanoyl-[acp] + Malonyl-[acyl-carrier protein] => 3-Oxohexadecanoyl-[acp]. Tetradecanoyl-[acp] + Malonyl-[acyl-carrier protein] <=> 3-Oxohexadecanoyl-[acp] + CO2 + Acyl-carrier protein (R04968, EC 2.3.1.179). Catalysed by 3-oxoacyl-[acyl-carrier-protein] synthase II: fabF.
Step 26: 3-Oxohexadecanoyl-[acp] <=> (3R)-3-Hydroxypalmitoyl-[acyl-carrier protein]. (3R)-3-Hydroxypalmitoyl-[acyl-carrier protein] + NADP+ <=> 3-Oxohexadecanoyl-[acp] + NADPH + H+ (R04543, EC 1.1.1.100). Catalysed by 3-oxoacyl-[acyl-carrier protein] reductase: fabG.
Step 27: (3R)-3-Hydroxypalmitoyl-[acyl-carrier protein] <=> trans-Hexadec-2-enoyl-[acp]. (3R)-3-Hydroxypalmitoyl-[acyl-carrier protein] <=> trans-Hexadec-2-enoyl-[acp] + H2O (R04544, EC 4.2.1.59). Catalysed by 3-hydroxyacyl-[acyl-carrier-protein] dehydratase: fabZ.
Step 28: trans-Hexadec-2-enoyl-[acp] <=> Hexadecanoyl-[acp]. Hexadecanoyl-[acp] + NAD+ <=> trans-Hexadec-2-enoyl-[acp] + NADH + H+ (R04969, EC 1.3.1.9). Catalysed by enoyl-[acyl-carrier protein] reductase I: fabI. Alternatively: Hexadecanoyl-[acp] + NADP+ <=> trans-Hexadec-2-enoyl-[acp] + NADPH + H+ (R04970, EC 1.3.1.10). Catalysed by enoyl-[acyl-carrier protein] reductase I: fabI.

Fatty acid biosynthesis, initiation (module M00082, complete in this genome)
Step 1: Acetyl-CoA <=> Malonyl-CoA. ATP + Acetyl-CoA + HCO3- <=> ADP + Orthophosphate + Malonyl-CoA (R00742, EC 6.4.1.2). Catalysed by acetyl-CoA carboxylase, biotin carboxylase subunit: accC (OOK60_01590); acetyl-CoA carboxylase carboxyl transferase subunit alpha: OOK60_04755; acetyl-CoA carboxylase carboxyl transferase subunit beta: accD (OOK60_02210); acetyl-CoA carboxylase biotin carboxyl carrier protein: accB (OOK60_18850).
Step 2: Malonyl-CoA => Malonyl-[acyl-carrier protein]. Malonyl-CoA + Acyl-carrier protein <=> CoA + Malonyl-[acyl-carrier protein] (R01626, EC 2.3.1.39). Catalysed by [acyl-carrier-protein] S-malonyltransferase: fabD (OOK60_01335).
Step 3: From the substrate of step 1: Acetyl-CoA => Acetyl-[acyl-carrier protein]. Reaction R01624. No gene is listed for this step.
Step 4: Acetyl-[acyl-carrier protein] + Malonyl-[acyl-carrier protein] => Acetoacetyl-[acp]. Reaction R04355 (fabF), as in step 1 of module M00083.
* Alternative to steps 3-4: Acetyl-CoA + Malonyl-[acyl-carrier protein] => Acetoacetyl-[acp]. Acetyl-CoA + Malonyl-[acyl-carrier protein] <=> Acetoacetyl-[acp] + CoA + CO2 (R10707, EC 2.3.1.180). Catalysed by 3-oxoacyl-[acyl-carrier-protein] synthase III: OOK60_12365.

Further reactions
* Hexadecanoic acid => Palmitoyl-CoA. ATP + Hexadecanoic acid + CoA <=> AMP + Palmitoyl-CoA + Diphosphate (R01280, EC 6.2.1.3). Catalysed by long-chain-fatty-acid---CoA ligase: OOK60_04145.
* Acyl-[acyl-carrier protein] + Malonyl-[acyl-carrier protein] => 3-Oxoacyl-[acyl-carrier protein]. Acyl-[acyl-carrier protein] + Malonyl-[acyl-carrier protein] <=> 3-Oxoacyl-[acyl-carrier protein] + CO2 + Acyl-carrier protein (R02768, EC 2.3.1.179). Catalysed by 3-oxoacyl-[acyl-carrier-protein] synthase II: fabF.
* 3-Oxoacyl-[acyl-carrier protein] <=> (3R)-3-Hydroxyacyl-[acyl-carrier protein]. (3R)-3-Hydroxyacyl-[acyl-carrier protein] + NADP+ <=> 3-Oxoacyl-[acyl-carrier protein] + NADPH + H+ (R02767, EC 1.1.1.100). Catalysed by 3-oxoacyl-[acyl-carrier protein] reductase: fabG.
* (3R)-3-Hydroxyacyl-[acyl-carrier protein] <=> trans-2,3-Dehydroacyl-[acyl-carrier protein]. (3R)-3-Hydroxyacyl-[acyl-carrier protein] <=> trans-2,3-Dehydroacyl-[acyl-carrier protein] + H2O (R10208, EC 4.2.1.59). Catalysed by 3-hydroxyacyl-[acyl-carrier-protein] dehydratase: fabZ.
* trans-2,3-Dehydroacyl-[acyl-carrier protein] <=> Acyl-[acyl-carrier protein]. Acyl-[acyl-carrier protein] + NAD+ <=> trans-2,3-Dehydroacyl-[acyl-carrier protein] + NADH + H+ (R01403, EC 1.3.1.9). Catalysed by enoyl-[acyl-carrier protein] reductase I: fabI.
* trans-2,3-Dehydroacyl-[acyl-carrier protein] <=> Acyl-[acyl-carrier protein]. Acyl-[acyl-carrier protein] + NADP+ <=> trans-2,3-Dehydroacyl-[acyl-carrier protein] + NADPH + H+ (R01404, EC 1.3.1.10). Catalysed by enoyl-[acyl-carrier protein] reductase I: fabI.
* Hexadecanoyl-[acp] + Malonyl-[acyl-carrier protein] => 3-Oxostearoyl-[acp]. Hexadecanoyl-[acp] + Malonyl-[acyl-carrier protein] <=> 3-Oxostearoyl-[acp] + Acyl-carrier protein + CO2 (R07762, EC 2.3.1.179). Catalysed by 3-oxoacyl-[acyl-carrier-protein] synthase II: fabF.
* 3-Oxostearoyl-[acp] <=> (3R)-3-Hydroxyoctadecanoyl-[acyl-carrier protein]. 3-Oxostearoyl-[acp] + NADPH + H+ <=> (3R)-3-Hydroxyoctadecanoyl-[acyl-carrier protein] + NADP+ (R07763, EC 1.1.1.100). Catalysed by 3-oxoacyl-[acyl-carrier protein] reductase: fabG.
* (3R)-3-Hydroxyoctadecanoyl-[acyl-carrier protein] <=> (2E)-Octadecenoyl-[acp]. (3R)-3-Hydroxyoctadecanoyl-[acyl-carrier protein] <=> (2E)-Octadecenoyl-[acp] + H2O (R07764, EC 2.3.1.-, 4.2.1.-). Catalysed by 3-hydroxyacyl-[acyl-carrier-protein] dehydratase: fabZ.
* (2E)-Octadecenoyl-[acp] <=> Octadecanoyl-[acyl-carrier protein]. (2E)-Octadecenoyl-[acp] + NADH + H+ <=> Octadecanoyl-[acyl-carrier protein] + NAD+ (R07765, EC 1.3.1.9). Catalysed by enoyl-[acyl-carrier protein] reductase I: fabI.
* Long-chain fatty acid => Long-chain acyl-CoA. ATP + Long-chain fatty acid + CoA <=> AMP + Diphosphate + Long-chain acyl-CoA (R00390, EC 6.2.1.3). Catalysed by long-chain-fatty-acid---CoA ligase: OOK60_04145.

Other genes on the map
* acpP (OOK60_00990): acyl carrier protein [K02078]

Modules complete in this genome
* beta-Oxidation, acyl-CoA synthesis (M00086)
* Fatty acid biosynthesis, initiation (M00082)
* Fatty acid biosynthesis, elongation (M00083)
